AGORA2 Alistipes obesi isolate ph8: Aminosugar metabolism
Organism: Alistipes obesi isolate ph8
12 reactions and 14 genes.

reaction | equation | compartment | EC | gene rule | PMID
Phosphoacetylglucosamine Mutase | N-acetyl-D-glucosamine 6-phosphate(2-) <-> N-Acetyl-D-glucosamine 1-phosphate | cytosol | 5.4.2.3 | - | -
UDP-N-Acetylglucosamine Diphosphorylase | N-Acetyl-D-glucosamine 1-phosphate + H+ + UTP -> Diphosphate + UDP-N-acetyl-alpha-D-glucosamine(2-) | cytosol | 2.7.7.23 | - | -
UDP-N-acetylglucosamine 2-epimerase | UDP-N-acetyl-alpha-D-glucosamine(2-) <-> UDP-N-acetyl-D-mannosamine | cytosol | 5.1.3.14 | HGGM_RS10320 or HGGM_RS11820 | -
UDP-N-acetyl-D-mannosamine oxidoreductase | H2O + 2 NAD+ + UDP-N-acetyl-D-mannosamine -> 3 H+ + 2 NADH + UDP-N-acetyl-D-mannosaminouronate | cytosol | 1.1.1.336 | HGGM_RS11835 or HGGM_RS10290 | -
UDP-N-acetyl-D-glucosamine 2-epimerase (Hydrolysis) | H2O + UDP-N-acetyl-alpha-D-glucosamine(2-) <-> N-acetyl-D-mannosamine + H+ + UDP | cytosol | 3.2.1.183, 5.1.3.14, 5.1.3.7 | HGGM_RS10320 or HGGM_RS11820 | -
N-Acetylglucosamine 2-Epimerase | N-acetyl-D-glucosamine <-> N-acetyl-D-mannosamine | cytosol | 5.1.3.8 | HGGM_RS08315 | -
UDP-N-Acetylglucosamine 4-Epimerase | UDP-N-acetyl-alpha-D-glucosamine(2-) <-> UDP-N-acetyl-D-galactosamine(2-) | cytosol | 5.1.3.7 | HGGM_RS06175 | -
UDP-N-acetylglucosamine acyltransferase | (R)-3-Hydroxytetradecanoyl-[acyl-carrier protein] + UDP-N-acetyl-alpha-D-glucosamine(2-) <-> acyl carrier protein + UDP-3-O-(3-hydroxytetradecanoyl)-N-acetylglucosamine | cytosol | 2.3.1.129 | HGGM_RS04595 | -
UDP-N-acetylglucosamine 1-carboxyvinyltransferase (EC 2.5.1.7) | Phosphoenolpyruvate + UDP-N-acetyl-alpha-D-glucosamine(2-) <-> phosphate + UDP-N-acetyl-3-O-(1-carboxyvinyl)-D-glucosamine | cytosol | 2.5.1.7 | HGGM_RS07660 | -
Hexosaminidase | N,N-diacetylchitobiose + H2O <-> 2 N-acetyl-D-glucosamine | cytosol | 3.2.1.52 | HGGM_RS01325 or HGGM_RS11265 or HGGM_RS08595 | -
Glucosamine-6-Phosphate Deaminase | D-Glucosamine 6-phosphate + H2O -> D-Fructose 6-phosphate + Ammonium | cytosol | 3.5.99.6 | HGGM_RS11715 or HGGM_RS11720 | -
Glutamine-Fructose-6-Phosphate Transaminase | D-Fructose 6-phosphate + L-glutamine -> D-Glucosamine 6-phosphate + L-glutamate | cytosol | 2.6.1.16 | HGGM_RS09235 | -